AGORA2 Pediococcus acidilactici ERR2221382: Thiamine metabolism
Organism: Pediococcus acidilactici ERR2221382
7 reactions and 9 genes.
Reactions are grouped by the subsystem they have in other AGORA2 strains.

1. thiazole phosphate synthesis
   ATP + L-cysteine + 1-deoxy-D-xylulose 5-phosphate + L-tyrosine => 4-Hydroxy-benzyl alcohol + 4-Methyl-5-(2-phosphoethyl)-thiazole + L-alanine + AMP + CO2 + H2O + H+ + Diphosphate  (cytoplasm)
   Genes: unknown genes and (ERR2221382.contigs.RAST.CDS.167 or ERR2221382.contigs.RAST.CDS.1126) and unknown gene

2. thiamine-phosphate diphosphorylase, EC 2.5.1.3
   2-Methyl-4-amino-5-hydroxymethylpyrimidine diphosphate + 4-Methyl-5-(2-phosphoethyl)-thiazole + H+ => Diphosphate + Thiamin monophosphate  (cytoplasm)
   Genes: ERR2221382.contigs.RAST.CDS.855 or ERR2221382.contigs.RAST.CDS.1527

3. Thiamin Pyrophosphokinase (Ec 2.7.6.2)
   ATP + Thiamin => AMP + H+ + Thiamine diphosphate  (cytoplasm)
   Genes: ERR2221382.contigs.RAST.CDS.1321

4. thiaminase, EC 3.5.99.2
   H2O + Thiamin => 4-Amino-5-hydroxymethyl-2-methylpyrimidine + 4-Methyl-5-(2-hydroxyethyl)-thiazole + H+  (cytoplasm)
   Genes: ERR2221382.contigs.RAST.CDS.854

5. hydroxymethylpyrimidine kinase (ATP), EC 2.7.1.49
   4-Amino-5-hydroxymethyl-2-methylpyrimidine + ATP => 4-Amino-2-methyl-5-phosphomethylpyrimidine + ADP + H+  (cytoplasm)
   Genes: ERR2221382.contigs.RAST.CDS.441 or ERR2221382.contigs.RAST.CDS.856

6. phosphomethylpyrimidine kinase, EC 2.7.4.7
   4-Amino-2-methyl-5-phosphomethylpyrimidine + ATP => 2-Methyl-4-amino-5-hydroxymethylpyrimidine diphosphate + ADP  (cytoplasm)
   Genes: ERR2221382.contigs.RAST.CDS.441 or ERR2221382.contigs.RAST.CDS.856

7. hydroxyethylthiazole kinase, EC 2.7.1.50
   4-Methyl-5-(2-hydroxyethyl)-thiazole + ATP => 4-Methyl-5-(2-phosphoethyl)-thiazole + ADP + H+  (cytoplasm)
   Genes: ERR2221382.contigs.RAST.CDS.857